# Chloroalkane and chloroalkene degradation - Brevundimonas bullata
KEGG pathway bbul00625
Organism: Brevundimonas bullata (Prokaryotes > Bacteria > Alphaproteobacteria > Brevundimonas)
Projected from a reference pathway through KEGG orthologs, so not all of it need apply to this organism.
Class: Metabolism > Xenobiotics biodegradation and metabolism

Reactions:
* Chloroacetaldehyde => Chloroacetic acid. Chloroacetaldehyde + NAD+ + H2O <=> Chloroacetic acid + NADH + H+ (R05286, EC 1.2.1.3). Catalysed by aldehyde dehydrogenase (NAD+): U0030_05985.
* trans-3-Chloro-2-propene-1-ol => trans-3-Chloroallyl aldehyde. trans-3-Chloro-2-propene-1-ol + NAD+ <=> trans-3-Chloroallyl aldehyde + NADH + H+ (R05233, EC 1.1.1.1). Catalysed by S-(hydroxymethyl)glutathione dehydrogenase / alcohol dehydrogenase: U0030_01485; alcohol dehydrogenase, propanol-preferring: adhP (U0030_05770).
* trans-3-Chloroallyl aldehyde => trans-3-Chloroacrylic acid. trans-3-Chloroallyl aldehyde + H2O <=> trans-3-Chloroacrylic acid + 2 H+ (R05237, EC 1.2.1.3). Catalysed by aldehyde dehydrogenase (NAD+): U0030_05985.
* cis-3-Chloro-2-propene-1-ol => cis-3-Chloroallyl aldehyde. cis-3-Chloro-2-propene-1-ol + NAD+ <=> cis-3-Chloroallyl aldehyde + NADH + H+ (R05234, EC 1.1.1.1). Catalysed by S-(hydroxymethyl)glutathione dehydrogenase / alcohol dehydrogenase: U0030_01485; alcohol dehydrogenase, propanol-preferring: adhP.
* cis-3-Chloroallyl aldehyde => cis-3-Chloroacrylic acid. cis-3-Chloroallyl aldehyde + H2O <=> cis-3-Chloroacrylic acid + 2 H+ (R05238, EC 1.2.1.3). Catalysed by aldehyde dehydrogenase (NAD+): U0030_05985.
